Spermidine biosynthesis in Halotalea alkalilenta

Class: Amine and polyamine biosynthesis. Proteins placed by automatic annotation (unreviewed entries).

Sub-pathway: spermidine from putrescine
Step 1 of 1: spermidine synthase (EC 2.5.1.16). Genes: speE (A5892_16385, A0A172YI26)
  S-adenosyl 3-(methylsulfanyl)propylamine + putrescine = S-methyl-5'-thioadenosine + spermidine + H(+) [RHEA:12721]
